MapMan bin: Protein biosynthesis > ribosome biogenesis > rRNA biosynthesis > rRNA processing factor (APUM23)
Species: Sorghum bicolor
Database: MapMan bin assignment (PLAZA 5.0)
Identifier: 17.1.1.3
Parent bin: Protein biosynthesis > ribosome biogenesis > rRNA biosynthesis

Genes assigned to this bin (1):
- LOC8060336 (pumilio homolog 23)
